# Terpenoid backbone biosynthesis - Bifidobacterium longum subsp. longum KACC 91563
KEGG pathway blk00900
Organism: Bifidobacterium longum subsp. longum KACC 91563 (Prokaryotes > Bacteria > Actinomycetota > Bifidobacterium)
The steps and any description are KEGG's general ones. This genome's genes are matched to them by orthology.
Class: Metabolism > Metabolism of terpenoids and polyketides

## C5 isoprenoid biosynthesis, non-mevalonate pathway (module M00096, partly present)
1. D-Glyceraldehyde 3-phosphate + Pyruvate <=> 1-Deoxy-D-xylulose 5-phosphate. Pyruvate + D-Glyceraldehyde 3-phosphate <=> 1-Deoxy-D-xylulose 5-phosphate + CO2 (R05636, EC 2.2.1.7). Catalysed by 1-deoxy-D-xylulose-5-phosphate synthase: BLNIAS_02069.
2. 1-Deoxy-D-xylulose 5-phosphate => 2-C-Methyl-D-erythritol 4-phosphate. 2-C-Methyl-D-erythritol 4-phosphate + NADP+ <=> 1-Deoxy-D-xylulose 5-phosphate + NADPH + H+ (R05688, EC 1.1.1.267). Catalysed by 1-deoxy-D-xylulose-5-phosphate reductoisomerase: BLNIAS_00860.
3. 2-C-Methyl-D-erythritol 4-phosphate => 4-(Cytidine 5'-diphospho)-2-C-methyl-D-erythritol. 2-C-Methyl-D-erythritol 4-phosphate + CTP <=> 4-(Cytidine 5'-diphospho)-2-C-methyl-D-erythritol + Diphosphate (R05633, EC 2.7.7.60). Catalysed by 2-C-methyl-D-erythritol 4-phosphate cytidylyltransferase: BLNIAS_02388.
4. 4-(Cytidine 5'-diphospho)-2-C-methyl-D-erythritol => 2-Phospho-4-(cytidine 5'-diphospho)-2-C-methyl-D-erythritol. 4-(Cytidine 5'-diphospho)-2-C-methyl-D-erythritol + ATP <=> 2-Phospho-4-(cytidine 5'-diphospho)-2-C-methyl-D-erythritol + ADP (R05634, EC 2.7.1.148). Catalysed by 4-diphosphocytidyl-2-C-methyl-D-erythritol kinase: BLNIAS_02869.
5. 2-Phospho-4-(cytidine 5'-diphospho)-2-C-methyl-D-erythritol => 2-C-Methyl-D-erythritol 2,4-cyclodiphosphate. 2-Phospho-4-(cytidine 5'-diphospho)-2-C-methyl-D-erythritol <=> 2-C-Methyl-D-erythritol 2,4-cyclodiphosphate + CMP (R05637, EC 4.6.1.12). Catalysed by 2-C-methyl-D-erythritol 2,4-cyclodiphosphate synthase: ispF (BLNIAS_01863).
6. 2-C-Methyl-D-erythritol 2,4-cyclodiphosphate => 1-Hydroxy-2-methyl-2-butenyl 4-diphosphate. 2-C-Methyl-D-erythritol 2,4-cyclodiphosphate + 2 Reduced ferredoxin <=> 1-Hydroxy-2-methyl-2-butenyl 4-diphosphate + H2O + 2 Oxidized ferredoxin (R08689, EC 1.17.7.1). Catalysed by (E)-4-hydroxy-3-methylbut-2-enyl-diphosphate synthase: BLNIAS_00862. Alternatively: 1-Hydroxy-2-methyl-2-butenyl 4-diphosphate + H2O + Oxidized flavodoxin <=> 2-C-Methyl-D-erythritol 2,4-cyclodiphosphate + Reduced flavodoxin (R10859, EC 1.17.7.3). Catalysed by (E)-4-hydroxy-3-methylbut-2-enyl-diphosphate synthase: BLNIAS_00862.
7. 1-Hydroxy-2-methyl-2-butenyl 4-diphosphate => Isopentenyl diphosphate. 1-Hydroxy-2-methyl-2-butenyl 4-diphosphate + 2 Reduced ferredoxin + 2 H+ <=> Isopentenyl diphosphate + 2 Oxidized ferredoxin + H2O (R05884, EC 1.17.7.4). Catalysed by 4-hydroxy-3-methylbut-2-en-1-yl diphosphate reductase: BLNIAS_01050.
8. Isopentenyl diphosphate <=> Dimethylallyl diphosphate. Reaction R01123. No gene is listed for this step.

## C10-C20 isoprenoid biosynthesis, bacteria (module M00364, partly present)
1. Dimethylallyl diphosphate + Isopentenyl diphosphate => Geranyl diphosphate. Dimethylallyl diphosphate + Isopentenyl diphosphate <=> Diphosphate + Geranyl diphosphate (R01658, EC 2.5.1.1). Catalysed by geranylgeranyl diphosphate synthase, type I: BLNIAS_01147.
2. Geranyl diphosphate + Isopentenyl diphosphate => trans,trans-Farnesyl diphosphate. Geranyl diphosphate + Isopentenyl diphosphate <=> Diphosphate + trans,trans-Farnesyl diphosphate (R02003, EC 2.5.1.10). Catalysed by geranylgeranyl diphosphate synthase, type I: BLNIAS_01147.
3. trans,trans-Farnesyl diphosphate + Isopentenyl diphosphate => Geranylgeranyl diphosphate. trans,trans-Farnesyl diphosphate + Isopentenyl diphosphate <=> Diphosphate + Geranylgeranyl diphosphate (R02061, EC 2.5.1.29). Catalysed by geranylgeranyl diphosphate synthase, type I: BLNIAS_01147.

## Further reactions
  1-Hydroxy-2-methyl-2-butenyl 4-diphosphate => Dimethylallyl diphosphate. Dimethylallyl diphosphate + 2 Oxidized ferredoxin + H2O <=> 1-Hydroxy-2-methyl-2-butenyl 4-diphosphate + 2 Reduced ferredoxin + 2 H+ (R08210, EC 1.17.7.4). Catalysed by 4-hydroxy-3-methylbut-2-en-1-yl diphosphate reductase: BLNIAS_01050.
  trans,trans-Farnesyl diphosphate => di-trans,poly-cis-Undecaprenyl diphosphate. trans,trans-Farnesyl diphosphate + 8 Isopentenyl diphosphate <=> di-trans,poly-cis-Undecaprenyl diphosphate + 8 Diphosphate (R06447, EC 2.5.1.31). Catalysed by undecaprenyl diphosphate synthase: BLNIAS_00866.
